Organism: Actinobacillus ureae ATCC 25976. Proteins placed by automatic annotation (unreviewed entries).

Sub-pathway: IMP from 5-formamido-1-(5-phospho-D-ribosyl)imidazole-4-carboxamide
Step 1 of 1: IMP cyclohydrolase (EC 3.5.4.10); phosphoribosylaminoimidazolecarboxamide formyltransferase (EC 2.1.2.3). Genes: purH (HMPREF0027_1479, E8KI12)
  IMP + H2O = 5-formamido-1-(5-phospho-D-ribosyl)imidazole-4-carboxamide [RHEA:18445]
  (6R)-10-formyltetrahydrofolate + 5-amino-1-(5-phospho-beta-D-ribosyl)imidazole-4-carboxamide = 5-formamido-1-(5-phospho-D-ribosyl)imidazole-4-carboxamide + (6S)-5,6,7,8-tetrahydrofolate [RHEA:22192]

Sub-pathway: N(1)-(5-phospho-D-ribosyl)glycinamide from 5-phospho-alpha-D-ribose 1-diphosphate
Step 1 of 2: amidophosphoribosyltransferase (EC 2.4.2.14). Genes: purF (HMPREF0027_1547, E8KI80)
  5-phospho-beta-D-ribosylamine + L-glutamate + diphosphate = 5-phospho-alpha-D-ribose 1-diphosphate + L-glutamine + H2O [RHEA:14905]
Step 2 of 2: phosphoribosylamine--glycine ligase (EC 6.3.4.13). Genes: purD (HMPREF0027_2151, E8KJY4)
  5-phospho-beta-D-ribosylamine + glycine + ATP = N(1)-(5-phospho-beta-D-ribosyl)glycinamide + ADP + phosphate + H(+) [RHEA:17453]

Sub-pathway: N(2)-formyl-N(1)-(5-phospho-D-ribosyl)glycinamide from N(1)-(5-phospho-D-ribosyl)glycinamide (formate route)
Step 1 of 1: phosphoribosylglycinamide formyltransferase 2 (EC 6.3.1.21). Genes: purT (HMPREF0027_0931, E8KGG4)
  N(1)-(5-phospho-beta-D-ribosyl)glycinamide + formate + ATP = N(2)-formyl-N(1)-(5-phospho-beta-D-ribosyl)glycinamide + ADP + phosphate + H(+) [RHEA:24829]

Sub-pathway: 5-amino-1-(5-phospho-D-ribosyl)imidazole from N(2)-formyl-N(1)-(5-phospho-D-ribosyl)glycinamide
Step 1 of 2: phosphoribosylformylglycinamidine synthase (EC 6.3.5.3). Genes: purL (HMPREF0027_0271, E8KEK4)
  N(2)-formyl-N(1)-(5-phospho-beta-D-ribosyl)glycinamide + L-glutamine + ATP + H2O = 2-formamido-N(1)-(5-O-phospho-beta-D-ribosyl)acetamidine + L-glutamate + ADP + phosphate + H(+) [RHEA:17129]
Step 2 of 2: phosphoribosylformylglycinamidine cyclo-ligase (EC 6.3.3.1). Genes: purM (HMPREF0027_1726, E8KIQ9)
  2-formamido-N(1)-(5-O-phospho-beta-D-ribosyl)acetamidine + ATP = 5-amino-1-(5-phospho-beta-D-ribosyl)imidazole + ADP + phosphate + H(+) [RHEA:23032]

Sub-pathway: 5-amino-1-(5-phospho-D-ribosyl)imidazole-4-carboxylate from 5-amino-1-(5-phospho-D-ribosyl)imidazole (N5-CAIR route)
Step 1 of 2: 5-(carboxyamino)imidazole ribonucleotide synthase (EC 6.3.4.18). Genes: purK (HMPREF0027_1085, E8KGW8)
  5-amino-1-(5-phospho-beta-D-ribosyl)imidazole + hydrogencarbonate + ATP = 5-carboxyamino-1-(5-phospho-D-ribosyl)imidazole + ADP + phosphate + 2 H(+) [RHEA:19317]
Step 2 of 2: 5-(carboxyamino)imidazole ribonucleotide mutase (EC 5.4.99.18). Genes: purE (HMPREF0027_1087, E8KGX0)
  5-carboxyamino-1-(5-phospho-D-ribosyl)imidazole + H(+) = 5-amino-1-(5-phospho-D-ribosyl)imidazole-4-carboxylate [RHEA:13193]

Sub-pathway: 5-amino-1-(5-phospho-D-ribosyl)imidazole-4-carboxamide from 5-amino-1-(5-phospho-D-ribosyl)imidazole-4-carboxylate
Step 1 of 2: phosphoribosylaminoimidazolesuccinocarboxamide synthase (EC 6.3.2.6). Genes: purC (HMPREF0027_2122, E8KJV5)
  5-amino-1-(5-phospho-D-ribosyl)imidazole-4-carboxylate + L-aspartate + ATP = (2S)-2-[5-amino-1-(5-phospho-beta-D-ribosyl)imidazole-4-carboxamido]succinate + ADP + phosphate + 2 H(+) [RHEA:22628]
Step 2 of 2: adenylosuccinate lyase (EC 4.3.2.2). Genes: purB (HMPREF0027_1324, E8KHK7)
  N(6)-(1,2-dicarboxyethyl)-AMP = fumarate + AMP [RHEA:16853]
  (2S)-2-[5-amino-1-(5-phospho-beta-D-ribosyl)imidazole-4-carboxamido]succinate = 5-amino-1-(5-phospho-beta-D-ribosyl)imidazole-4-carboxamide + fumarate [RHEA:23920]

Pathway: IMP biosynthesis via de novo pathway (purine metabolism) in Actinobacillus ureae ATCC 25976.
